A KEGG organism pathway
Organism: Bacillus megaterium NBRC 15308 = ATCC 14581 (Prokaryotes > Bacteria > Bacilli > Priestia)
Derived from the reference map by orthology, which does not show that the pathway is active here.

[Genes]
- BG04_4479: glycosyl hydrolases 2 family protein [K01190; EC 3.2.1.23]

Name of this pathway: Other glycan degradation - Bacillus megaterium NBRC 15308 = ATCC 14581
KEGG pathway bmeg00511
Class: Metabolism > Glycan biosynthesis and metabolism
